Pathway: Neuroactive ligand-receptor interaction - Argopecten irradians (bay scallop)
KEGG pathway airr04080
Organism: Argopecten irradians (bay scallop) (Eukaryotes > Animals > other Protostomes > Mollusks)
Derived from the reference map by orthology, which does not show that the pathway is active here.
Class: Environmental Information Processing > Signaling molecules and interaction

[Interactions and regulation (reference wiring, genes placed by orthology)]
- Acetylcholine activates 138322306 [CHRM1] group (138322306 [CHRM1], 138335902 [CHRM1], 138336769 [CHRM1], 138318905 [CHRM3], 138320802 [CHRM3], 138322519 [CHRM3], 138317842 [CHRM4], 138319206 [CHRM4], 138310881 [CHRM5], 138331968 [CHRM5], 138336564 [CHRM5], 138318472 [CHRMN]).
- L-Adrenaline/L-Noradrenaline activates 138317826 [ADRA1A] group (138317826 [ADRA1A], 138318470 [ADRA1A], 138334640 [ADRA1B], 138334671 [ADRA1B], 138308913 [ADRA2A], 138313828 [ADRA2A], 138318632 [ADRA2A], 138319227 [ADRA2A], 138327959 [ADRA2A], 138335187 [ADRA2A], 138314899 [ADRB1], 138308432 [ADRB2], 138309661 [ADRB2], 138309663 [ADRB2], 138309741 [ADRB2], 138311560 [ADRB2], 138309158 [ADRB3]).
- Dopamine activates 138334818 [DRD1] group (138334818 [DRD1], 138308848 [DRD2], 138317424 [DRD2], 138318039 [DRD2], 138326228 [DRD2], 138333160 [DRD2], 138334692 [DRD1N]).
- Calcitonin activates 138310716 [CALCR] group (138310716 [CALCR], 138310839 [CALCR], 138315051 [CALCR], 138315077 [CALCR], 138310511 [CALCRL], 138314260 [CALCRL], 138316988 [CALCRL]).
- 138311175 [LYPD6] activates 138308624 [CHRNA1] group (138308624 [CHRNA1], 138323888 [CHRNA1], 138324574 [CHRNA1], 138324575 [CHRNA1], 138324576 [CHRNA1], 138328929 [CHRNA1], 138306618 [CHRNA3], 138308685 [CHRNA3], 138309284 [CHRNA3], 138309477 [CHRNA3], 138310902 [CHRNA3], 138311110 [CHRNA3], 138318326 [CHRNA3], 138321190 [CHRNA3], 138321868 [CHRNA3], 138324350 [CHRNA3], 138324354 [CHRNA3], 138324355 [CHRNA3], 138332671 [CHRNA3], 138324533 [CHRNA5], 138305325 [CHRNA6], 138306168 [CHRNA6], 138306348 [CHRNA6], 138306645 [CHRNA6], 138308710 [CHRNA6], 138310102 [CHRNA6], 138310286 [CHRNA6], 138310361 [CHRNA6], 138310562 [CHRNA6], 138310735 [CHRNA6], 138310870 [CHRNA6], 138310906 [CHRNA6], 138310989 [CHRNA6], 138311034 [CHRNA6], 138318459 [CHRNA6], 138319148 [CHRNA6], 138319161 [CHRNA6], 138319540 [CHRNA6], 138320094 [CHRNA6], 138322308 [CHRNA6], 138323273 [CHRNA6], 138323279 [CHRNA6], 138324332 [CHRNA6], 138324408 [CHRNA6], 138324541 [CHRNA6], 138328230 [CHRNA6], 138328769 [CHRNA6], 138328787 [CHRNA6], 138328924 [CHRNA6], 138328928 [CHRNA6], 138329325 [CHRNA6], 138330195 [CHRNA6], 138334201 [CHRNA6], 138305754 [CHRNA7], 138305755 [CHRNA7], 138306047 [CHRNA7], 138306206 [CHRNA7], 138306338 [CHRNA7], 138306340 [CHRNA7], 138306342 [CHRNA7], 138306475 [CHRNA7], 138306490 [CHRNA7], 138306496 [CHRNA7], 138306689 [CHRNA7], 138308686 [CHRNA7], 138308709 [CHRNA7], 138310561 [CHRNA7], 138315937 [CHRNA7], 138317061 [CHRNA7], 138320021 [CHRNA7], 138322370 [CHRNA7], 138323027 [CHRNA7], 138323272 [CHRNA7], 138323366 [CHRNA7], 138324334 [CHRNA7], 138324348 [CHRNA7], 138324539 [CHRNA7], 138326122 [CHRNA7], 138328925 [CHRNA7], 138328978 [CHRNA7], 138330194 [CHRNA7], 138330526 [CHRNA7], 138330527 [CHRNA7], 138330528 [CHRNA7], 138330938 [CHRNA7], 138307118 [CHRNA9], 138323280 [CHRNA9], 138326121 [CHRNA9], 138327892 [CHRNA9], 138333039 [CHRNA9], 138307116 [CHRNA10], 138307120 [CHRNA10], 138307487 [CHRNA10], 138307618 [CHRNA10], 138308262 [CHRNA10], 138308684 [CHRNA10], 138310277 [CHRNA10], 138320096 [CHRNA10], 138323278 [CHRNA10], 138324278 [CHRNA10], 138324333 [CHRNA10], 138330939 [CHRNA10], 138332775 [CHRNA10], 138333037 [CHRNA10], 138333038 [CHRNA10], 138333476 [CHRNA10], 138333829 [CHRNA10], 138333840 [CHRNA10], 138305619 [CHRNB1], 138306486 [CHRNB1], 138318327 [CHRNB1], 138324353 [CHRNB1], 138326377 [CHRNB1], 138326378 [CHRNB1], 138328785 [CHRNB1], 138328927 [CHRNB1], 138329791 [CHRNB1], 138305830 [CHRNB3], 138308514 [CHRNB3], 138308535 [CHRNB3], 138308681 [CHRNB3], 138309259 [CHRNB3], 138309863 [CHRNB3], 138310098 [CHRNB3], 138316461 [CHRNB3], 138319640 [CHRNB3], 138320489 [CHRNB3], 138322326 [CHRNB3], 138322385 [CHRNB3], 138324573 [CHRNB3], 138329817 [CHRNB3], 138332252 [CHRNB3], 138310051 [CHRND], 138316418 [CHRND], 138336957 [CHRND]).
- N-Acetylaspartylglutamate activates 138326555 [GRIN1] group (138326555 [GRIN1], 138323509 [GRIN2B], 138323806 [GRIN2B], 138326480 [GRIN3A]).
- 4-Aminobutanoate activates 138327221 [GABRA]/138327260 [GABRA]/138327076 [GABRB].
- Acetylcholine activates 138308624 [CHRNA1] group.
- Serotonin activates 138314390 [HTR1] group (138314390 [HTR1], 138320370 [HTR1], 138322221 [HTR1], 138327636 [HTR1], 138329677 [HTR1], 138308196 [HTR2], 138320114 [HTR4], 138324596 [HTR4], 138334267 [HTR4], 138335044 [HTR4], 138314561 [HTR6], 138309664 [HTR7], 138334380 [HTR7]).
- Histamine activates 138309036 [HRH1] group (138309036 [HRH1], 138336835 [HRH1], 138311075 [HRH2], 138333156 [HRH2], 138316040 [HRH3], 138322459 [HRH3], 138326232 [HRH3], 138327791 [HRH3], 138328224 [HRH3], 138318120 [HRH4]).
- Tyramine/Tryptamine/Octopamine activates 138309667 [TAAR] group (138309667 [TAAR], 138309674 [TAAR], 138309785 [TAAR], 138311561 [TAAR], 138314901 [TAAR], 138331599 [TAAR]).
- ATP/UTP/ADP activates 138331354 [P2RX4].
- L-Glutamate activates 138328046 [GRIA1] group (138328046 [GRIA1], 138326684 [GRIA2], 138326685 [GRIA2], 138326687 [GRIA2], 138327050 [GRIA2], 138318541 [GRIA3], 138326688 [GRIA3], 138328044 [GRIK2], 138326555 [GRIN1], 138323509 [GRIN2B], 138323806 [GRIN2B], 138326480 [GRIN3A]).
- L-Aspartate activates 138328046 [GRIA1] group.
- L-Cysteate activates 138328046 [GRIA1] group.
- L-Homocysteic acid activates 138328046 [GRIA1] group.
- 138320488 [NPY] activates 138318844 [NPY2R] group (138318844 [NPY2R], 138335204 [NPY2R], 138335426 [NPY2R], 138335729 [NPY2R], 138318484 [GPR83], 138334994 [GPR83], 138335791 [GPR83]).
- 138319866 [GPHA2] activates 138319159 [TSHR].
- Melatonin activates 138320827 [MTNR1A] group (138320827 [MTNR1A], 138332814 [MTNR1A], 138323206 [MTNR1B], 138332117 [MTNR1B], 138336438 [MTNR1B]).
- Glycine activates 138327354 [GLRA1] group (138327354 [GLRA1], 138326996 [GLRA2], 138327355 [GLRA2], 138327357 [GLRA2], 138328192 [GLRA2], 138328194 [GLRA2], 138329761 [GLRA2], 138327353 [GLRA3], 138329762 [GLRA3], 138330152 [GLRA3], 138334669 [GLRA3]).
- beta-Alanine activates 138327354 [GLRA1] group.
- Taurine activates 138327354 [GLRA1] group.
- Bombesin activates 138326339 [BRS3]/138331041 [BRS3].
- Morphine activates 138321055 [OPRD1]/138320432 [OPRL1].
- Endomorphin-1/Endomorphin-2 activates 138321055 [OPRD1]/138320432 [OPRL1].
- Prostaglandin E2 activates 138322821 [PTGER4] group (138322821 [PTGER4], 138324764 [PTGER4], 138324765 [PTGER4], 138325742 [PTGER4], 138325804 [PTGER4], 138325825 [PTGER4], 138325826 [PTGER4], 138326000 [PTGER4], 138326300 [PTGER4]).
- Sphingosine 1-phosphate/Sphinganine 1-phosphate activates 138314726 [S1PR1].
- Porphyrin activates 138324792 [TSPO].
- Prostaglandin F2alpha activates 138311119 [PTGFR].
- L-Glutamate/L-Aspartate/L-Cysteate activates 138332268 [GRM3] group (138332268 [GRM3], 138336316 [GRM3], 138323404 [GRM5], 138335957 [GRM8]).
- Triiodothyronine/Thyroxine activates 138310399 [THRB].
- Adenosine activates 138310597 [ADORA2B] group (138310597 [ADORA2B], 138312431 [ADORA2B], 138323940 [ADORA2B], 138324164 [ADORA2B], 138328755 [ADORA2B]).
- 4-Aminobutanoate activates 138319877 [GABBR] group (138319877 [GABBR], 138320531 [GABBR], 138327419 [GABBR], 138329031 [GABBR], 138329783 [GABBR]).
- Progesterone activates 138328398 [PGRMC1_2].
- Progesterone activates the complex of 138328398 [PGRMC1_2] + 138331070 [TMEM97].

[Genes]
- 138322306: uncharacterized protein [K04129]
- 138335902: alpha-2A adrenergic receptor-like [K04129]
- 138336769: alpha-2Da adrenergic receptor-like [K04129]
- 138318905: muscarinic acetylcholine receptor M1-like [K04131]
- 138320802: muscarinic acetylcholine receptor gar-2-like [K04131]
- 138322519: uncharacterized protein [K04131]
- 138317842: uncharacterized protein [K04132]
- 138319206: cholecystokinin receptor type A-like [K04132]
- 138310881: 5-hydroxytryptamine receptor-like [K04133]
- 138331968: alpha-2 adrenergic receptor-like [K04133]
- 138336564: uncharacterized protein [K04133]
- 138318472: adenosine receptor A3-like [K04134]
- 138317826: alpha-1A adrenergic receptor-like [K04135]
- 138318470: beta-2 adrenergic receptor-like [K04135]
- 138334640: alpha-1B adrenergic receptor-like [K04136]
- 138334671: alpha-1A adrenergic receptor-like [K04136]
- 138308913: cholecystokinin receptor type A-like [K04138]
- 138313828: alpha-2C adrenergic receptor-like [K04138]
- 138318632: neuromedin-U receptor 1-like [K04138]
- 138319227: cholecystokinin receptor-like [K04138]
- 138327959: neuropeptide Y receptor type 2-like [K04138]
- 138335187: alpha-2A adrenergic receptor-like [K04138]
- 138314899: melatonin receptor type 1B-B-like isoform X1 [K04141]
- 138308432: uncharacterized protein [K04142]
- 138309661: cannabinoid receptor type 1A-like [K04142]
- 138309663: adenosine receptor A2b-like [K04142]
- 138309741: uncharacterized protein [K04142]
- 138311560: beta-2 adrenergic receptor-like [K04142]
- 138309158: 5-hydroxytryptamine receptor 7-like [K04143]
- 138334818: dopamine receptor 1-like [K04144]
- 138308848: D(2) dopamine receptor-like [K04145]
- 138317424: D(2) dopamine receptor-like [K04145]
- 138318039: D(2) dopamine receptor B-like [K04145]
- 138326228: trissin receptor-like [K04145]
- 138333160: dopamine D2-like receptor [K04145]
- 138334692: dopamine receptor 2-like [K04148]
- 138309036: muscarinic acetylcholine receptor M4-like [K04149]
- 138336835: histamine H1 receptor-like [K04149]
- 138311075: melatonin receptor type 1A-like [K04150]
- 138333156: beta-3 adrenergic receptor-like [K04150]
- 138316040: histamine H3 receptor-like [K04151]
- 138322459: neuropeptide Y receptor type 6-like [K04151]
- 138326232: histamine H3 receptor-like [K04151]
- 138327791: histamine H3 receptor-like [K04151]
- 138328224: histamine H3 receptor-like [K04151]
- 138318120: putative neuropeptide Y receptor 11 [K04152]
- 138314390: 5-hydroxytryptamine receptor-like [K04153]
- 138320370: cholecystokinin receptor type A-like [K04153]
- 138322221: probable G-protein coupled receptor No18 [K04153]
- 138327636: neuropeptide S receptor-like [K04153]
- 138329677: alpha-2Da adrenergic receptor-like [K04153]
- 138308196: D(2) dopamine receptor A-like [K04157]
- 138320114: histamine H2 receptor-like [K04160]
- 138324596: violet-sensitive opsin-like [K04160]
- 138334267: 5-hydroxytryptamine receptor 4-like [K04160]
- 138335044: 5-hydroxytryptamine receptor 4-like [K04160]
- 138314561: 5-hydroxytryptamine receptor 6-like [K04162]
- 138309664: cannabinoid receptor 1-like [K04163]
- 138334380: probable G-protein coupled receptor No18 [K04163]
- 138309667: 5-hydroxytryptamine receptor 7-like [K05051]
- 138309674: glucose-dependent insulinotropic receptor-like [K05051]
- 138309785: 5-hydroxytryptamine receptor 1E-like [K05051]
- 138311561: uncharacterized protein [K05051]
- 138314901: beta-2 adrenergic receptor-like [K05051]
- 138331599: trace amine-associated receptor 7a-like [K05051]
- 138326339: neuropeptide CCHamide-1 receptor-like [K04170]
- 138331041: neuropeptide CCHamide-1 receptor-like [K04170]
- 138308492: cholecystokinin receptor-like [K04194]
- 138308509: C3a anaphylatoxin chemotactic receptor-like [K04194]
- 138308962: cholecystokinin receptor-like [K04194]
- 138309078: cholecystokinin receptor type A-like [K04194]
- 138310108: 5-hydroxytryptamine receptor 1F-like [K04194]
- 138310535: alpha-2 adrenergic receptor-like [K04194]
- 138314388: cholecystokinin receptor type A-like [K04194]
- 138314782: 5-hydroxytryptamine receptor 1F-like [K04194]
- 138316029: orexin/Hypocretin receptor type 1-like [K04194]
- 138318631: cholecystokinin receptor type A-like [K04194]
- 138318945: cholecystokinin receptor type A-like [K04194]
- 138319010: neuropeptide receptor npr-1-like [K04194]
- 138320152: cholecystokinin receptor type A-like [K04194]
- 138321662: cholecystokinin receptor-like [K04194]
- 138321776: cholecystokinin receptor type A-like [K04194]
- 138326270: galanin receptor type 2-like [K04194]
- 138327629: cholecystokinin receptor-like [K04194]
- 138328105: cholecystokinin receptor type A-like [K04194]
- 138328106: cholecystokinin receptor type A-like [K04194]
- 138328165: cholecystokinin receptor-like [K04194]
- 138328267: cholecystokinin receptor type A-like [K04194]
- 138328268: tachykinin-like peptides receptor 86C [K04194]
- 138329862: cholecystokinin receptor type A-like [K04194]
- 138330357: cholecystokinin receptor type A-like [K04194]
- 138330388: growth hormone secretagogue receptor type 1-like [K04194]
- 138336214: cholecystokinin receptor type A-like [K04194]
- 138321675: gastrin/cholecystokinin type B receptor-like [K04195]
- 138321254: galanin receptor type 1-like [K04230]
- 138305649: galanin receptor 2b-like [K04231]
- 138333184: galanin receptor 2a-like [K04231]
- 138305648: bombesin receptor subtype-3-like [K04284]
- 138320839: tachykinin-like peptides receptor 86C [K04284]
- 138324256: neuropeptide Y receptor type 6-like [K04284]
- 138314790: G-protein coupled receptor 54-like [K08374]
- 138315005: galanin receptor 2a-like [K08374]
- 138319425: thyrotropin-releasing hormone receptor-like [K05266]
- 138307579: pyrokinin-1 receptor-like isoform X1 [K05052]
- 138311041: pyrokinin-1 receptor-like [K05052]
- 138325781: neuropeptides capa receptor-like [K05052]
- 138326098: pyrokinin-1 receptor-like [K05052]
- 138335958: neuropeptides capa receptor-like [K05052]
- 138308510: substance-P receptor-like [K08375]
- 138317576: QRFP-like peptide receptor [K08375]
- 138319263: probable G-protein coupled receptor No18 [K08375]
- 138322503: neuropeptide FF receptor 2-like [K08375]
- 138322646: neuropeptide FF receptor 2-like [K08375]
- 138322787: QRFP-like peptide receptor [K08375]
- 138322790: QRFP-like peptide receptor isoform X1 [K08375]
- 138323376: neuropeptide SIFamide receptor-like [K08375]
- 138324000: neuropeptide SIFamide receptor-like [K08375]
- 138324328: QRFP-like peptide receptor [K08375]
- 138324603: neuropeptide FF receptor 2-like [K08375]
- 138325313: QRFP-like peptide receptor [K08375]
- 138309076: growth hormone secretagogue receptor type 1-like [K08376]
- 138310045: cardioacceleratory peptide receptor-like [K08376]
- 138310139: neuropeptide S receptor-like [K08376]
- 138310141: cardioacceleratory peptide receptor-like [K08376]
- 138310300: neuropeptide S receptor-like [K08376]
- 138310311: cardioacceleratory peptide receptor-like [K08376]
- 138310644: cardioacceleratory peptide receptor-like [K08376]
- 138310652: neuropeptide S receptor-like [K08376]
- 138310676: cardioacceleratory peptide receptor-like isoform X1 [K08376]
- 138326767: kappa-type opioid receptor-like [K08376]
- 138328842: neuropeptide S receptor-like [K08376]
- 138320488: pro-neuropeptide Y-like isoform X1 [K05232]
- 138318844: neuropeptide Y receptor type 2-like [K04205]
- 138335204: galanin receptor type 1-like [K04205]
- 138335426: free fatty acid receptor 4-like [K04205]
- 138335729: neuropeptide Y receptor type 6-like [K04205]
- 138318484: QRFP-like peptide receptor [K04210]
- 138334994: G-protein coupled receptor 83-like [K04210]
- 138335791: G-protein coupled receptor 83-like [K04210]
- 138321055: allatostatin-A receptor-like [K04213]
- 138320432: nociceptin receptor-like [K04216]
- 138319630: neuropeptides capa receptor-like [K08378]
- 138323242: QRFP-like peptide receptor [K08378]
- 138323362: QRFP-like peptide receptor [K08378]
- 138323374: QRFP-like peptide receptor [K08378]
- 138324345: QRFP-like peptide receptor [K08378]
- 138319076: orexin/Hypocretin receptor type 1-like [K04238]
- 138304881: growth hormone secretagogue receptor type 1-like [K04239]
- 138304884: prolactin-releasing peptide receptor-like [K04239]
- 138308402: C3a anaphylatoxin chemotactic receptor-like [K04239]
- 138308832: 5-hydroxytryptamine receptor 1D-like [K04239]
- 138314983: cholecystokinin receptor-like [K04239]
- 138315424: orexin receptor type 2-like [K04239]
- 138318117: orexin receptor type 2-like [K04239]
- 138319009: orexin receptor type 2-like [K04239]
- 138319096: orexin receptor type 2-like [K04239]
- 138319871: QRFP-like peptide receptor [K04239]
- 138325014: orexin/Hypocretin receptor type 1-like isoform X1 [K04239]
- 138325187: orexin receptor type 2-like [K04239]
- 138325188: orexin receptor type 2-like [K04239]
- 138335380: terepressin/terephysin-like [K05243]
- 138309333: somatostatin receptor type 5-like [K04220]
- 138307064: somatostatin receptor type 5-like [K04221]
- 138323360: tachykinin-like peptides receptor 99D [K04224]
- 138324531: substance-P receptor-like isoform X1 [K04224]
- 138310549: cephalotocin receptor 2-like [K04226]
- 138313988: vasopressin V1a receptor-like [K04226]
- 138310105: cephalotocin receptor 1-like [K04227]
- 138309672: chymotrypsin-1-like [K01312; EC 3.4.21.4]
- 138310409: trypsin beta-like isoform X1 [K01312; EC 3.4.21.4]
- 138316880: fibrinolytic enzyme, isozyme C-like [K01312; EC 3.4.21.4]
- 138324208: fibrinolytic enzyme, isozyme C-like [K01312; EC 3.4.21.4]
- 138319866: thyrostimulin alpha-2 subunit-like [K25483]
- 138319159: follicle-stimulating hormone receptor-like [K04249]
- 138322821: prostaglandin F2-alpha receptor-like [K04261]
- 138324764: prostaglandin E2 receptor EP4 subtype-like [K04261]
- 138324765: prostaglandin E2 receptor EP4 subtype-like [K04261]
- 138325742: prostaglandin E2 receptor EP4 subtype-like [K04261]
- 138325804: prostaglandin E2 receptor EP4 subtype-like isoform X1 [K04261]
- 138325825: prostaglandin E2 receptor EP4 subtype-like isoform X1 [K04261]
- 138325826: prostaglandin E2 receptor EP4 subtype-like [K04261]
- 138326000: prostaglandin E2 receptor EP2 subtype-like [K04261]
- 138326300: prostaglandin E2 receptor EP4 subtype-like [K04261]
- 138311119: prostaglandin F2-alpha receptor-like [K04262]
- 138310597: adenosine receptor A3-like [K04267]
- 138312431: adenosine receptor A3-like [K04267]
- 138323940: mu-type opioid receptor-like [K04267]
- 138324164: adenosine receptor A2b-like [K04267]
- 138328755: cannabinoid receptor 1-like [K04267]
- 138332864: gonadotropin-releasing hormone receptor-like isoform X1 [K04280]
- 138333074: adipokinetic hormone/corazonin-related peptide receptor variant I-like isoform X1 [K04280]
- 138333380: adipokinetic hormone/corazonin-related peptide receptor variant I-like [K04280]
- 138316604: thyrotropin-releasing hormone receptor-like [K04282]
- 138316700: thyrotropin-releasing hormone receptor-like [K04282]
- 138320827: melatonin receptor type 1A-like [K04285]
- 138332814: melatonin-related receptor-like [K04285]
- 138323206: melatonin receptor type 1B-B-like isoform X1 [K04286]
- 138332117: melatonin receptor type 1B-like [K04286]
- 138336438: melatonin receptor type 1B-B-like [K04286]
- 138314726: melanocortin receptor 5-like [K04288]
- 138305615: G-protein coupled receptor GRL101-like [K04307]
- 138324347: G-protein coupled receptor GRL101-like [K04307]
- 138335749: G-protein coupled receptor GRL101-like [K04307]
- 138335750: G-protein coupled receptor GRL101-like [K04307]
- 138310716: calcitonin gene-related peptide type 1 receptor-like [K04576]
- 138310839: calcitonin gene-related peptide type 1 receptor-like [K04576]
- 138315051: calcitonin gene-related peptide type 1 receptor-like isoform X1 [K04576]
- 138315077: calcitonin gene-related peptide type 1 receptor-like isoform X1 [K04576]
- 138310511: calcitonin gene-related peptide type 1 receptor-like isoform X1 [K04577]
- 138314260: calcitonin gene-related peptide type 1 receptor-like [K04577]
- 138316988: calcitonin gene-related peptide type 1 receptor-like [K04577]
- 138314363: LOW QUALITY PROTEIN: corticotropin-releasing factor receptor 2-like [K04579]
- 138314176: secretin receptor-like isoform X1 [K04585]
- 138314235: secretin receptor-like isoform X1 [K04585]
- 138314343: secretin receptor-like isoform X1 [K04585]
- 138314519: secretin receptor-like isoform X1 [K04585]
- 138314668: secretin receptor-like isoform X1 [K04585]
- 138316858: secretin receptor-like [K04585]
- 138332268: metabotropic glutamate receptor 3-like [K04606]
- 138336316: metabotropic glutamate receptor-like [K04606]
- 138323404: metabotropic glutamate receptor 1-like [K04604]
- 138335957: metabotropic glutamate receptor 8-like [K04610]
- 138319877: gamma-aminobutyric acid type B receptor subunit 1-like [K04615]
- 138320531: gamma-aminobutyric acid type B receptor subunit 1-like isoform X1 [K04615]
- 138327419: gamma-aminobutyric acid type B receptor subunit 2-like [K04615]
- 138329031: gamma-aminobutyric acid type B receptor subunit 2-like [K04615]
- 138329783: gamma-aminobutyric acid type B receptor subunit 2-like [K04615]
- 138326555: glutamate receptor ionotropic, NMDA 1-like [K05208]
- 138323509: glutamate receptor ionotropic, NMDA 2B-like [K05210]
- 138323806: glutamate receptor ionotropic, NMDA 2A-like [K05210]
- 138326480: glutamate receptor ionotropic, NMDA 3A-like [K05213]
- 138327221: gamma-aminobutyric acid receptor subunit alpha-6-like [K05175]
- 138327260: gamma-aminobutyric acid receptor alpha-like [K05175]
- 138327076: gamma-aminobutyric acid receptor subunit beta-like [K05181]
- 138311175: ly6/PLAUR domain-containing protein 6-like [K25367]
- 138308624: acetylcholine receptor subunit alpha-like [K04803]
- 138323888: acetylcholine receptor subunit alpha-like [K04803]
- 138324574: acetylcholine receptor subunit alpha-like [K04803]
- 138324575: acetylcholine receptor subunit alpha-like [K04803]
- 138324576: acetylcholine receptor subunit alpha-like [K04803]
- 138328929: acetylcholine receptor subunit beta-type acr-3-like [K04803]
- 138306618: neuronal acetylcholine receptor subunit alpha-3-like [K04805]
- 138308685: neuronal acetylcholine receptor subunit alpha-3-like [K04805]
- 138309284: neuronal acetylcholine receptor subunit alpha-3-like [K04805]
- 138309477: neuronal acetylcholine receptor subunit alpha-3-like [K04805]
- 138310902: neuronal acetylcholine receptor subunit alpha-3-like [K04805]
- 138311110: acetylcholine receptor subunit alpha-like 2 [K04805]
- 138318326: neuronal acetylcholine receptor subunit alpha-3-like [K04805]
- 138321190: neuronal acetylcholine receptor subunit alpha-3-like [K04805]
- 138321868: neuronal acetylcholine receptor subunit alpha-3-like [K04805]
- 138324350: neuronal acetylcholine receptor subunit alpha-3-like [K04805]
- 138324354: neuronal acetylcholine receptor subunit alpha-3-like [K04805]
- 138324355: neuronal acetylcholine receptor subunit alpha-3-like [K04805]
- 138332671: neuronal acetylcholine receptor subunit alpha-6-like [K04805]
- 138324533: neuronal acetylcholine receptor subunit alpha-5-like [K04807]
- 138305325: acetylcholine receptor subunit beta-like [K04808]
- 138306168: neuronal acetylcholine receptor subunit alpha-5-like isoform X1 [K04808]
- 138306348: neuronal acetylcholine receptor subunit alpha-6-like [K04808]
- 138306645: neuronal acetylcholine receptor subunit alpha-3-like [K04808]
- 138308710: neuronal acetylcholine receptor subunit alpha-6-like [K04808]
- 138310102: acetylcholine receptor subunit delta-like [K04808]
- 138310286: acetylcholine receptor subunit delta-like [K04808]
- 138310361: neuronal acetylcholine receptor subunit alpha-3-like [K04808]
- 138310562: neuronal acetylcholine receptor subunit alpha-2-like [K04808]
- 138310735: acetylcholine receptor subunit delta-like [K04808]
- 138310870: acetylcholine receptor subunit delta-like [K04808]
- 138310906: neuronal acetylcholine receptor subunit alpha-6-like [K04808]
- 138310989: neuronal acetylcholine receptor subunit alpha-2-like [K04808]
- 138311034: neuronal acetylcholine receptor subunit beta-2-like [K04808]
- 138318459: neuronal acetylcholine receptor subunit alpha-6-like [K04808]
- 138319148: neuronal acetylcholine receptor subunit alpha-2-like [K04808]
- 138319161: acetylcholine receptor subunit beta-type unc-29-like [K04808]
- 138319540: acetylcholine receptor subunit beta-type acr-2-like [K04808]
- 138320094: neuronal acetylcholine receptor subunit alpha-2-like [K04808]
- 138322308: neuronal acetylcholine receptor subunit beta-3-like [K04808]
- 138323273: neuronal acetylcholine receptor subunit alpha-6-like [K04808]
- 138323279: neuronal acetylcholine receptor subunit alpha-6-like [K04808]
- 138324332: neuronal acetylcholine receptor subunit alpha-6-like [K04808]
- 138324408: acetylcholine receptor subunit beta-type lev-1-like [K04808]
- 138324541: 5-hydroxytryptamine receptor 3A-like [K04808]
- 138328230: neuronal acetylcholine receptor subunit alpha-6-like [K04808]
- 138328769: acetylcholine receptor subunit beta-like 1 [K04808]
- 138328787: neuronal acetylcholine receptor subunit alpha-6-like [K04808]
- 138328924: neuronal acetylcholine receptor subunit alpha-6-like [K04808]
- 138328928: acetylcholine receptor subunit beta-like [K04808]
- 138329325: acetylcholine receptor subunit alpha-1-A-like [K04808]
- 138330195: acetylcholine receptor subunit beta-like [K04808]
- 138334201: neuronal acetylcholine receptor subunit alpha-6-like [K04808]
- 138305754: acetylcholine receptor subunit beta-type unc-29-like [K04809]
- 138305755: neuronal acetylcholine receptor subunit alpha-7-like [K04809]
- 138306047: neuronal acetylcholine receptor subunit alpha-7-like [K04809]
- 138306206: neuronal acetylcholine receptor subunit alpha-7-like [K04809]
- 138306338: neuronal acetylcholine receptor subunit alpha-7-like [K04809]
- 138306340: neuronal acetylcholine receptor subunit alpha-7-like [K04809]
- 138306342: neuronal acetylcholine receptor subunit alpha-7-like [K04809]
- 138306475: neuronal acetylcholine receptor subunit alpha-7-like [K04809]
- 138306490: neuronal acetylcholine receptor subunit alpha-7-like [K04809]
- 138306496: neuronal acetylcholine receptor subunit alpha-7-like [K04809]
- 138306689: neuronal acetylcholine receptor subunit alpha-6-like [K04809]
- 138308686: neuronal acetylcholine receptor subunit alpha-7-like [K04809]
- 138308709: neuronal acetylcholine receptor subunit alpha-7-like [K04809]
- 138310561: neuronal acetylcholine receptor subunit alpha-2-like [K04809]
- 138315937: acetylcholine receptor subunit alpha-L1-like isoform X1 [K04809]
- 138317061: acetylcholine receptor subunit beta-type acr-3-like [K04809]
- 138320021: neuronal acetylcholine receptor subunit alpha-6-like [K04809]
- 138322370: neuronal acetylcholine receptor subunit alpha-7-like [K04809]
- 138323027: neuronal acetylcholine receptor subunit alpha-7-like [K04809]
- 138323272: neuronal acetylcholine receptor subunit alpha-7-like [K04809]
- 138323366: acetylcholine receptor subunit alpha-type unc-38-like [K04809]
- 138324334: neuronal acetylcholine receptor subunit alpha-10-like [K04809]
- 138324348: neuronal acetylcholine receptor subunit alpha-7-like [K04809]
- 138324539: neuronal acetylcholine receptor subunit alpha-7-like [K04809]
- 138326122: acetylcholine receptor subunit alpha-like [K04809]
- 138328925: acetylcholine receptor subunit beta-like [K04809]
- 138328978: acetylcholine receptor subunit beta-like 1 [K04809]
- 138330194: neuronal acetylcholine receptor subunit alpha-3-like [K04809]
- 138330526: neuronal acetylcholine receptor subunit alpha-7-like [K04809]
- 138330527: neuronal acetylcholine receptor subunit alpha-7-like [K04809]
- 138330528: neuronal acetylcholine receptor subunit alpha-7-like [K04809]
- 138330938: acetylcholine receptor subunit alpha-1-B-like [K04809]
- 138307118: acetylcholine receptor subunit alpha-like [K04810]
- 138323280: neuronal acetylcholine receptor subunit alpha-9-like [K04810]
- 138326121: neuronal acetylcholine receptor subunit alpha-9-II-like [K04810]
- 138327892: neuronal acetylcholine receptor subunit alpha-9-like [K04810]
- 138333039: neuronal acetylcholine receptor subunit alpha-9-like isoform X1 [K04810]
- 138307116: acetylcholine receptor subunit alpha-like [K04811]
- 138307120: neuronal acetylcholine receptor subunit alpha-10-like [K04811]
- 138307487: neuronal acetylcholine receptor subunit alpha-10-like [K04811]
- 138307618: acetylcholine receptor subunit alpha-like [K04811]
- 138308262: neuronal acetylcholine receptor subunit alpha-10-like [K04811]
- 138308684: acetylcholine receptor subunit alpha-like [K04811]
- 138310277: neuronal acetylcholine receptor subunit alpha-9-II-like [K04811]
- 138320096: acetylcholine receptor subunit alpha-1-B-like [K04811]
- 138323278: neuronal acetylcholine receptor subunit alpha-9-like [K04811]
- 138324278: acetylcholine receptor subunit alpha-1-A-like [K04811]
- 138324333: acetylcholine receptor subunit beta-like [K04811]
- 138330939: ligand-gated ion channel 4-like [K04811]
- 138332775: neuronal acetylcholine receptor subunit alpha-10-like [K04811]
- 138333037: neuronal acetylcholine receptor subunit alpha-9-like [K04811]
- 138333038: neuronal acetylcholine receptor subunit alpha-10-like [K04811]
- 138333476: neuronal acetylcholine receptor subunit alpha-10-like [K04811]
- 138333829: neuronal acetylcholine receptor subunit alpha-10-like [K04811]
- 138333840: neuronal acetylcholine receptor subunit alpha-10-like [K04811]
- 138305619: acetylcholine receptor subunit beta-like [K04812]
- 138306486: acetylcholine receptor subunit alpha-like [K04812]
- 138318327: acetylcholine receptor subunit beta-like [K04812]
- 138324353: acetylcholine receptor subunit beta-like [K04812]
- 138326377: neuronal acetylcholine receptor subunit beta-3-like [K04812]
- 138326378: neuronal acetylcholine receptor subunit alpha-6-like [K04812]
- 138328785: neuronal acetylcholine receptor subunit alpha-3-like [K04812]
- 138328927: acetylcholine receptor subunit beta-like 1 [K04812]
- 138329791: acetylcholine receptor subunit beta-like [K04812]
- 138305830: neuronal acetylcholine receptor subunit non-alpha-2-like [K04814]
- 138308514: neuronal acetylcholine receptor subunit beta-3-like [K04814]
- 138308535: acetylcholine receptor subunit alpha-like isoform X1 [K04814]
- 138308681: neuronal acetylcholine receptor subunit alpha-3-like [K04814]
- 138309259: neuronal acetylcholine receptor subunit alpha-3-like [K04814]
- 138309863: neuronal acetylcholine receptor subunit beta-3-like [K04814]
- 138310098: neuronal acetylcholine receptor subunit beta-3-like [K04814]
- 138316461: acetylcholine receptor subunit beta-like [K04814]
- 138319640: neuronal acetylcholine receptor subunit alpha-5-like [K04814]
- 138320489: neuronal acetylcholine receptor subunit beta-3-like [K04814]
- 138322326: neuronal acetylcholine receptor subunit beta-3-like [K04814]
- 138322385: neuronal acetylcholine receptor subunit beta-3-like [K04814]
- 138324573: acetylcholine receptor subunit alpha-like [K04814]
- 138329817: acetylcholine receptor subunit beta-like [K04814]
- 138332252: neuronal acetylcholine receptor subunit beta-3-like [K04814]
- 138310051: acetylcholine receptor subunit delta-like [K04816]
- 138316418: acetylcholine receptor subunit delta-like [K04816]
- 138336957: acetylcholine receptor subunit alpha-1-A-like [K04816]
- 138331354: P2X purinoceptor 4-like isoform X1 [K05218]
- 138328046: glutamate receptor 1-like [K05197]
- 138326684: glutamate receptor 2-like [K05198]
- 138326685: glutamate receptor 2-like isoform X1 [K05198]
- 138326687: glutamate receptor-like [K05198]
- 138327050: glutamate receptor 2-like [K05198]
- 138318541: glutamate receptor U1-like isoform X1 [K05199]
- 138326688: glutamate receptor 4-like [K05199]
- 138328044: glutamate receptor ionotropic, kainate 2-like isoform X1 [K05202]
- 138327354: glycine receptor subunit alpha-3-like isoform X1 [K05193]
- 138326996: glycine receptor subunit alpha-2-like [K05194]
- 138327355: glycine receptor subunit alpha-2-like [K05194]
- 138327357: glycine receptor subunit alpha-2-like [K05194]
- 138328192: glycine receptor subunit alpha-2-like [K05194]
- 138328194: glycine receptor subunit alpha-2-like [K05194]
- 138329761: glycine receptor subunit alpha-2-like [K05194]
- 138327353: glycine receptor subunit alpha-2-like isoform X1 [K05195]
- 138329762: glycine receptor subunit alpha-2-like [K05195]
- 138330152: glycine receptor subunit alpha-2-like [K05195]
- 138334669: glycine receptor subunit alpha-2-like [K05195]
- 138324792: translocator protein-like isoform X1 [K05770]
- 138310399: thyroid hormone receptor beta-like [K08362]
- 138328398: membrane-associated progesterone receptor component 1-like [K17278]
- 138331070: sigma intracellular receptor 2-like [K26171]
